# Propanoate metabolism - Neisseria meningitidis M01-240355 (serogroup B)
KEGG pathway nms00640
Organism: Neisseria meningitidis M01-240355 (serogroup B) (Prokaryotes > Bacteria > Betaproteobacteria > Neisseria)
The steps and any description are KEGG's general ones. This genome's genes are matched to them by orthology.
Class: Metabolism > Carbohydrate metabolism

## Methylcitrate cycle (module M00982, complete in this genome)
Step 1: Oxaloacetate + Propanoyl-CoA <=> 2-Methylcitrate. 2-Methylcitrate + CoA <=> Propanoyl-CoA + Oxaloacetate + H2O (R00931, EC 2.3.3.5). Catalysed by 2-methylcitrate synthase: NMBM01240355_0439.
Step 2: 2-Methylcitrate => 2-Methyl-trans-aconitate. 2-Methylcitrate <=> 2-Methyl-trans-aconitate + H2O (R11263, EC 4.2.1.117). Catalysed by 2-methylcitrate dehydratase (2-methyl-trans-aconitate forming): acnD (NMBM01240355_0442).
Step 3: 2-Methyl-trans-aconitate <=> (Z)-But-2-ene-1,2,3-tricarboxylate (R11264, EC 5.3.3.-). Catalysed by 2-methylaconitate isomerase: prpF (NMBM01240355_0443).
Step 4: (Z)-But-2-ene-1,2,3-tricarboxylate <=> (2S,3R)-3-Hydroxybutane-1,2,3-tricarboxylate. (2S,3R)-3-Hydroxybutane-1,2,3-tricarboxylate <=> (Z)-But-2-ene-1,2,3-tricarboxylate + H2O (R04425, EC 4.2.1.99). Catalysed by aconitate hydratase 2 / 2-methylisocitrate dehydratase: acnB (NMBM01240355_1484).
Step 5: (2S,3R)-3-Hydroxybutane-1,2,3-tricarboxylate <=> Succinate. (2S,3R)-3-Hydroxybutane-1,2,3-tricarboxylate <=> Pyruvate + Succinate (R00409, EC 4.1.3.30). Catalysed by methylisocitrate lyase: prpB (NMBM01240355_0438).
Step 6: Succinate => Fumarate. Quinone + Succinate <=> Hydroquinone + Fumarate (R02164, EC 1.3.5.1). Catalysed by succinate dehydrogenase flavoprotein subunit: sdhA (NMBM01240355_0948); succinate dehydrogenase iron-sulfur subunit: NMBM01240355_0949; succinate dehydrogenase cytochrome b subunit: sdhC (NMBM01240355_0946); succinate dehydrogenase membrane anchor subunit: sdhD (NMBM01240355_0947).
Step 7: Fumarate => (S)-Malate. (S)-Malate <=> Fumarate + H2O (R01082, EC 4.2.1.2). Catalysed by fumarate hydratase, class I: NMBM01240355_1542; fumarate hydratase, class II: fumC (NMBM01240355_1388).
Step 8: (S)-Malate => Oxaloacetate. (S)-Malate + Quinone <=> Oxaloacetate + Hydroquinone (R00361, EC 1.1.5.4). Catalysed by malate dehydrogenase (quinone): mqo (NMBM01240355_2034).

## Further reactions
  Propanoyl phosphate <=> Propanoyl-CoA. Propanoyl-CoA + Orthophosphate <=> Propanoyl phosphate + CoA (R00921, EC 2.3.1.8). Catalysed by phosphate acetyltransferase: pta (NMBM01240355_0633).
  Enzyme N6-(dihydrolipoyl)lysine => Enzyme N6-(lipoyl)lysine. Enzyme N6-(dihydrolipoyl)lysine + NAD+ <=> Enzyme N6-(lipoyl)lysine + NADH + H+ (R07618, EC 1.8.1.4). Catalysed by dihydrolipoyl dehydrogenase: NMBM01240355_0945, NMBM01240355_0954, NMBM01240355_1278.
  Propanoate <=> Propanoyl phosphate. ATP + Propanoate <=> ADP + Propanoyl phosphate (R01353, EC 2.7.2.1). Catalysed by acetate kinase: NMBM01240355_0444, NMBM01240355_1440.
  Acetyl-CoA => Malonyl-CoA. ATP + Acetyl-CoA + HCO3- <=> ADP + Orthophosphate + Malonyl-CoA (R00742, EC 6.4.1.2). Catalysed by acetyl-CoA carboxylase, biotin carboxylase subunit: accC (NMBM01240355_1792); acetyl-CoA carboxylase carboxyl transferase subunit alpha: accA (NMBM01240355_1105); acetyl-CoA carboxylase carboxyl transferase subunit beta: accD (NMBM01240355_0677); acetyl-CoA carboxylase biotin carboxyl carrier protein: accB (NMBM01240355_1791).
  Succinate <=> Succinyl-CoA. ATP + Succinate + CoA <=> ADP + Orthophosphate + Succinyl-CoA (R00405, EC 6.2.1.5). Catalysed by succinyl-CoA synthetase alpha subunit: NMBM01240355_0957; succinyl-CoA synthetase beta subunit: NMBM01240355_0956.

## Modules complete in this genome
  Methylcitrate cycle (M00982)
